IMP biosynthesis via salvage pathway in Bifidobacterium myosotis

Class: Purine metabolism. Proteins placed by automatic annotation (unreviewed entries).

Sub-pathway: IMP from hypoxanthine
Step 1 of 1: hypoxanthine phosphoribosyltransferase (EC 2.4.2.8). Genes: BMYO_0624 (A0A261FNU9)
  IMP + diphosphate = hypoxanthine + 5-phospho-alpha-D-ribose 1-diphosphate [RHEA:17973]
  GMP + diphosphate = guanine + 5-phospho-alpha-D-ribose 1-diphosphate [RHEA:25424]
